Organism: Halopseudomonas litoralis. Proteins placed by automatic annotation (unreviewed entries).

Member: pyruvate, water dikinase (EC 2.7.9.2). Genes: SAMN05216198_1683 (A0A1H1R873)
  pyruvate + ATP + H2O = phosphoenolpyruvate + AMP + phosphate + 2 H(+) [RHEA:11364]
Member: glucose-6-phosphate isomerase (EC 5.3.1.9). Genes: pgi (SAMN05216198_1931, A0A1H1S728)
  alpha-D-glucose 6-phosphate = beta-D-fructose 6-phosphate [RHEA:11816]
Member: triose-phosphate isomerase (EC 5.3.1.1). Genes: tpiA (SAMN05216198_0050, A0A1H1L3L6)
  D-glyceraldehyde 3-phosphate = dihydroxyacetone phosphate [RHEA:18585]
Member: phosphoenolpyruvate carboxykinase (ATP) (EC 4.1.1.49). Genes: pckA (SAMN05216198_2674, A0A1H1UQ58)
  oxaloacetate + ATP = phosphoenolpyruvate + ADP + CO2 [RHEA:18617]

Pathway: gluconeogenesis (carbohydrate biosynthesis) in Halopseudomonas litoralis.
